Organism: Rattus norvegicus (translated from human by orthology)
Evidence: text mining, prediction, high-throughput screens or automatic expansion of pathway diagrams; not curated as such by hand

Text-mined or predicted regulation:
- Transcription factors without a cited paper, each regulates transcription of [this gene product]: A6IHU9, E2f4, Egr1, Ets1, Foxa1, Gata3, Hnf4a, Tfap2c [PAZAR, DoRothEA confidence D]; A6JCE7, A6JMJ5, E2f5, Tead2, Zfp644 [ReMap, DoRothEA confidence D]; Gata1, Yy1 [ENCODE-proximal]

Target: Napepld
Identifier: A0A8I6G7S2